UDP-alpha-D-xylose biosynthesis in Pedobacter duraquae

Class: Nucleotide-sugar biosynthesis. Proteins placed by automatic annotation (unreviewed entries).

Other members. Genes: CLV32_4364 (A0A4R6IBZ4)
